A KEGG organism pathway
Organism: Actinomyces israelii (Prokaryotes > Bacteria > Actinomycetota > Actinomyces)
Derived from the reference map by orthology, which does not show that the pathway is active here.

Genes
* cypB (NCTC12972_01931): Peptidyl-prolyl cis-trans isomerase B [K03767; EC 5.2.1.8]

Name of this pathway: Viral life cycle - HIV-1 - Actinomyces israelii
KEGG pathway air03250
Class: Genetic Information Processing > Information processing in viruses
